Siroheme biosynthesis in Bauldia litoralis

Class: Porphyrin-containing compound metabolism. Proteins placed by automatic annotation (unreviewed entries).

Sub-pathway: sirohydrochlorin from precorrin-2
Step 1 of 1: precorrin-2 dehydrogenase (EC 1.3.1.76). Genes: SAMN02982931_00223 (A0A1G6A694), SAMN02982931_02584 (A0A1G6CPQ0)
  precorrin-2 + NAD(+) = sirohydrochlorin + NADH + 2 H(+) [RHEA:15613]

Not placed at a step:
Other members. Genes: SAMN02982931_04186 (A0A1G6E6Q0)
